Organism: Zea mays
Source: MapMan bin assignment (MapMan store resource 537)

Genes assigned to this bin (2):
- LOC100279501 (uncharacterized LOC100279501)
- LOC100282235 (uncharacterized LOC100282235)

MapMan bin: Cell division > cytokinesis > phragmoplast microtubule organization > microtubule plus-end-tracking protein (EB1)
Identifier: 13.4.3.1
Parent bin: Cell division > cytokinesis > phragmoplast microtubule organization
